1-deoxy-D-xylulose 5-phosphate biosynthesis in Prevotella communis

Class: Metabolic intermediate biosynthesis. Proteins placed by automatic annotation (unreviewed entries).

Sub-pathway: 1-deoxy-D-xylulose 5-phosphate from D-glyceraldehyde 3-phosphate and pyruvate
Step 1 of 1: 1-deoxy-D-xylulose-5-phosphate synthase (EC 2.2.1.7). Genes: dxs (SAMN04487901_103106, A0A1G7TR00)
  D-glyceraldehyde 3-phosphate + pyruvate + H(+) = 1-deoxy-D-xylulose 5-phosphate + CO2 [RHEA:12605]
